Organism: Bos taurus

Inferred computationally, by protein orthology, from the curated human pathway; names of forms and residue numbers follow that pathway's proteins.

Steps, following the curated links (steps without a link are placed after those that make their inputs):

(1) SRC phosphorylates CDH1
Man,Man9GlucNAc2,p-3S-CDH1:CTNNB1,JUP:CTNNA1:CTNND1 [plasma membrane] + 10 ATP [cytosol] => 2 CTNNA1 [cytosol] + 10 ADP [cytosol] + Man,Man9GlucNAc2,p-3S,2Y-CDH1:p-Y-CTNND1 [plasma membrane] + p-Y-CTNNB1,p-Y-JUP [cytosol]
Enzyme or catalyst: phospho-MyrG-p-Y419-SRC [plasma membrane], protein tyrosine kinase activity (active unit: phospho-MyrG-p-Y419-SRC) (EC 2.7.10.2)
Where:
  Man,Man9GlucNAc2,p-3S-CDH1:CTNNB1,JUP:CTNNA1:CTNND1 = any of Man,Man9GlucNAc2,p-3S-CDH1:JUP:CTNNA1:CTNND1, Man,Man9GlucNAc2,p-3S-CDH1:CTNNB1:CTNNA1:CTNND1
  Man,Man9GlucNAc2,p-3S-CDH1:JUP:CTNNA1:CTNND1 = complex of CTNND1, Man,Man9GlucNAc2,p-3S-CDH1:JUP:CTNNA1
  Man,Man9GlucNAc2,p-3S-CDH1:JUP:CTNNA1 = complex of CTNNA1, Man,Man9GlucNAc2,p-3S-CDH1:JUP
  Man,Man9GlucNAc2,p-3S-CDH1:JUP = complex of JUP, phospho-CDH1(155-882) {N4-(N-acetylamino)glucosyl-L-asparagine at 558, N4-(N-acetylamino)glucosyl-L-asparagine at 570, N4-(N-acetylamino)glucosyl-L-asparagine at 622, N4-(N-acetylamino)glucosyl-L-asparagine at 637, O-mannosyl-L-serine at 280, O-mannosyl-L-threonine at 285, O-mannosyl-L-threonine at 358, O-mannosyl-L-threonine at 470, O-mannosyl-L-threonine at 472, O-mannosyl-L-threonine at 509, O-mannosyl-L-threonine at 576, O-mannosyl-L-threonine at 578, O-mannosyl-L-threonine at 580, O-phospho-L-serine at 838, O-phospho-L-serine at 851, O-phospho-L-serine at 853}
  Man,Man9GlucNAc2,p-3S-CDH1:CTNNB1:CTNNA1:CTNND1 = complex of Man,Man9GlucNAc2,p-3S-CDH1:CTNNB1:CTNNA1, CTNND1
  Man,Man9GlucNAc2,p-3S-CDH1:CTNNB1:CTNNA1 = complex of CTNNA1, Man,Man9GlucNAc2,p-3S-CDH1:CTNNB1
  Man,Man9GlucNAc2,p-3S-CDH1:CTNNB1 = complex of CTNNB1, phospho-CDH1(155-882) {N4-(N-acetylamino)glucosyl-L-asparagine at 558, N4-(N-acetylamino)glucosyl-L-asparagine at 570, N4-(N-acetylamino)glucosyl-L-asparagine at 622, N4-(N-acetylamino)glucosyl-L-asparagine at 637, O-mannosyl-L-serine at 280, O-mannosyl-L-threonine at 285, O-mannosyl-L-threonine at 358, O-mannosyl-L-threonine at 470, O-mannosyl-L-threonine at 472, O-mannosyl-L-threonine at 509, O-mannosyl-L-threonine at 576, O-mannosyl-L-threonine at 578, O-mannosyl-L-threonine at 580, O-phospho-L-serine at 838, O-phospho-L-serine at 851, O-phospho-L-serine at 853}
  Man,Man9GlucNAc2,p-3S,2Y-CDH1:p-Y-CTNND1 = complex of phospho-CTNND1, phospho-CDH1(155-882) {N4-(N-acetylamino)glucosyl-L-asparagine at 558, N4-(N-acetylamino)glucosyl-L-asparagine at 570, N4-(N-acetylamino)glucosyl-L-asparagine at 622, N4-(N-acetylamino)glucosyl-L-asparagine at 637, O-mannosyl-L-serine at 280, O-mannosyl-L-threonine at 285, O-mannosyl-L-threonine at 358, O-mannosyl-L-threonine at 470, O-mannosyl-L-threonine at 472, O-mannosyl-L-threonine at 509, O-mannosyl-L-threonine at 576, O-mannosyl-L-threonine at 578, O-mannosyl-L-threonine at 580, O-phospho-L-serine at 838, O-phospho-L-serine at 851, O-phospho-L-serine at 853, O4'-phospho-L-tyrosine at 753, O4'-phospho-L-tyrosine at 754}
  phospho-CTNND1: with O4'-phospho-L-tyrosine
  p-Y-CTNNB1,p-Y-JUP = any of phospho-CTNNB1 {O4'-phospho-L-tyrosine}, phospho-JUP
  phospho-JUP: with O4'-phospho-L-tyrosine
  phospho-MyrG-p-Y419-SRC: with N-myristoylglycine at 2, O4'-phospho-L-tyrosine at 419
PMID: 19711372, 21685945, 8425900, 11836526, 18057010, 29356040, 22252131, 15601859, 14517306

(2) CBLL1 binds p-Y-CDH1
Man,Man9GlucNAc2,p-3S,2Y-CDH1:p-Y-CTNND1 [plasma membrane] + 2 CBLL1 dimer:Zn2+ [cytosol] => 2 CTNND1 [plasma membrane] + 2 CBLL1:p-2Y-CDH1 [plasma membrane]
Where:
  CBLL1 dimer:Zn2+ = complex of 2 CBLL1(1-491), Zn2+
  CBLL1:p-2Y-CDH1 = complex of CBLL1 dimer:Zn2+, phospho-CDH1(155-882) {N4-(N-acetylamino)glucosyl-L-asparagine at 558, N4-(N-acetylamino)glucosyl-L-asparagine at 570, N4-(N-acetylamino)glucosyl-L-asparagine at 622, N4-(N-acetylamino)glucosyl-L-asparagine at 637, O-mannosyl-L-serine at 280, O-mannosyl-L-threonine at 285, O-mannosyl-L-threonine at 358, O-mannosyl-L-threonine at 470, O-mannosyl-L-threonine at 472, O-mannosyl-L-threonine at 509, O-mannosyl-L-threonine at 576, O-mannosyl-L-threonine at 578, O-mannosyl-L-threonine at 580, O-phospho-L-serine at 838, O-phospho-L-serine at 851, O-phospho-L-serine at 853, O4'-phospho-L-tyrosine at 753, O4'-phospho-L-tyrosine at 754}
PMID: 22715382, 19711372, 11836526, 18057010, 29472634, 29356040, 22252131
Follows, from another pathway: CDH1 is phosphorylated on tyrosine residues
Followed by: step 3

(3) CBLL1 ubiquitinates CDH1
6 ubiquitin [cytosol] + CBLL1:p-2Y-CDH1 [plasma membrane] => CBLL1:PolyUb-p-2Y-CDH1 [plasma membrane]
Enzyme or catalyst: CBLL1:p-2Y-CDH1 [plasma membrane], ubiquitin-protein transferase activity (active unit: CBLL1 dimer:Zn2+) (EC 6.3.2.19)
Where:
  ubiquitin = any of UBB(1-76), UBA52(1-76), RPS27A(1-76), UBC(1-76)
  CBLL1:PolyUb-p-2Y-CDH1 = complex of phospho-CDH1(155-882) {N4-(N-acetylamino)glucosyl-L-asparagine at 558, N4-(N-acetylamino)glucosyl-L-asparagine at 570, N4-(N-acetylamino)glucosyl-L-asparagine at 622, N4-(N-acetylamino)glucosyl-L-asparagine at 637, O-mannosyl-L-serine at 280, O-mannosyl-L-threonine at 285, O-mannosyl-L-threonine at 358, O-mannosyl-L-threonine at 470, O-mannosyl-L-threonine at 472, O-mannosyl-L-threonine at 509, O-mannosyl-L-threonine at 576, O-mannosyl-L-threonine at 578, O-mannosyl-L-threonine at 580, O-phospho-L-serine at 838, O-phospho-L-serine at 851, O-phospho-L-serine at 853, O4'-phospho-L-tyrosine at 753, O4'-phospho-L-tyrosine at 754, ubiquitinylated lysine at 740, ubiquitinylated lysine at 818}, CBLL1 dimer:Zn2+
PMID: 22715382, 19711372, 25253721, 11836526, 18057010, 22693575, 29356040
Followed by: step 4

(4) Ubiquitinated CDH1 is endocytosed
CBLL1:PolyUb-p-2Y-CDH1 [plasma membrane] => CBLL1:PolyUb-p-2Y-CDH1 [early endosome membrane]
PMID: 22715382, 19711372, 11836526, 18057010, 22693575, 15601859, 16751808
Followed by: step 5

(5) Ubiquitinated CDH1 translocates to lysosomes for degradation
CBLL1:PolyUb-p-2Y-CDH1 [early endosome membrane] => CBLL1:PolyUb-p-2Y-CDH1 [lysosomal membrane]
PMID: 22715382, 19711372, 18057010, 22693575, 29356040, 15601859, 16751808

(6) SRC promotes RAC1 and CDC42 activation by phosphorylating RAC1 and CDC42 GEFs
ATP + SRC targeted RAC1/CDC42 GEFs => ADP + SRC-phosphorylated RAC1/CDC42 GEFs
Compartment: cytosol
Enzyme or catalyst: phospho-MyrG-p-Y419-SRC [plasma membrane], protein tyrosine kinase activity (active unit: phospho-MyrG-p-Y419-SRC) (EC 2.7.10.2)
Where:
  SRC targeted RAC1/CDC42 GEFs = any of SRC-targeted RAC1 GEFs, SRC-targeted CDC42 GEFs
  SRC-targeted RAC1 GEFs = any of DOCK1:ELMO1, VAV2, ARHGEF4
  DOCK1:ELMO1 = complex of ELMO1, DOCK1
  SRC-targeted CDC42 GEFs = any of F1MSF0
  SRC-phosphorylated RAC1/CDC42 GEFs = any of SRC-phosphorylated RAC1 GEFs, SRC-phosphorylated CDC42 GEFs
  SRC-phosphorylated RAC1 GEFs = any of p-Y722-DOCK1:p-Y724-ELMO1, phospho-ARHGEF4, phospho-VAV2
  p-Y722-DOCK1:p-Y724-ELMO1 = complex of phospho-ELMO1, phospho-DOCK1
  phospho-ELMO1: with O4'-phospho-L-tyrosine at 724
  phospho-DOCK1: with O4'-phospho-L-tyrosine at 722
  phospho-ARHGEF4: with O4'-phospho-L-tyrosine at 165
  phospho-VAV2: with O4'-phospho-L-tyrosine at 172
  SRC-phosphorylated CDC42 GEFs = any of p-Y-FARP2 homologue F1MSF0
  p-Y-FARP2 homologue F1MSF0: with O4'-phospho-L-tyrosine
PMID: 22163037, 18234668, 25428919, 26205662, 25957600, 18463161, 16339142, 30683798, 25666508, 16943322, 17686471, 12810717, 35085554, 18653540, 28278510, 22323579, 19321744, 15485841

Members (16): ARHGEF4, CBLL1, CDH1, CTNNA1, CTNNB1, CTNND1, DOCK1, ELMO1, F1MSF0, JUP, RPS27A, SRC, UBA52, UBB, UBC, VAV2

Pathway: SRC activates STAT3 in a quantitative manner, through Cadherin-11 (CDH11), RAC1 and gp130 (IL6ST)
Reactome R-BTA-9958810

Part of: Activation of STAT3 by cadherin engagement

PMID: 9566875, 2426583, 15917293, 20150616, 29458077, 36010614, 35411090, 9566874